Homologous recombination - Streptococcus agalactiae NEM316 (serotype III)
KEGG pathway san03440
Organism: Streptococcus agalactiae NEM316 (serotype III) (Prokaryotes > Bacteria > Bacilli > Streptococcus)
Projected from a reference pathway through KEGG orthologs, so not all of it need apply to this organism.
Class: Genetic Information Processing > Replication and repair

Genes
* gbs1280: Unknown [K07462; EC 3.1.-.-]
* gbs0178: Unknown [K03111]
* gbs0394: unknown [K03111]
* gbs0724: Unknown [K03111]
* gbs0985: unknown [K03111]
* gbs1758: Unknown [K03111]
* recF: Unknown [K03629]
* gbs0019: Unknown [K03584]
* gbs0786: Unknown [K06187]
* recA: recombination protein RecA [K03553]
* polA: DNA polymerase I [K02335; EC 2.7.7.7]
* ruvA: Unknown [K03550]
* ruvB: unknown [K03551; EC 5.6.2.4]
* recG: Unknown [K03655; EC 5.6.2.4]
* gbs1769: Unknown [K03581; EC 3.1.11.5]
* dnaE: DNA polymerase III (alpha subunit) [K02337; EC 2.7.7.7]
* polC: DNA polymerase III (alpha subunit) [K03763; EC 2.7.7.7]
* dnaN: beta subunit of DNA polymerase III [K02338; EC 2.7.7.7]
* gbs0846: Unknown [K02343; EC 2.7.7.7]
* gbs0807: Unknown [K02340; EC 2.7.7.7]
* gbs1625: Unknown [K02341; EC 2.7.7.7]
* gbs1312: Unknown [K02342; EC 2.7.7.7]
* gbs1794: Unknown [K02342; EC 2.7.7.7]
* priA: primosomal replication factor Y (primosomal protein N') [K04066; EC 5.6.2.4]
